MapMan bin: Protein biosynthesis > organelle machinery > translation elongation > elongation factor (EF-Ts)
Species: Acer truncatum
Database: MapMan bin assignment (PLAZA 5.0)
Identifier: 17.7.4.2
Parent bin: Protein biosynthesis > organelle machinery > translation elongation

Genes assigned to this bin (2):
- Atru.chr1.951
- Atru.chr7.1389
